# Protein translocation > nucleus > nucleocytoplasmic transport > nuclear pore complex (NPC) > cytoplasmic filaments

Organism: Oryza sativa Kitaake
Source: MapMan bin assignment (PLAZA 5.0)

Protein translocation > nucleus > nucleocytoplasmic transport > nuclear pore complex (NPC) > cytoplasmic filaments > nucleoporin (NUP214) (1):
OsKitaake07g277600

Protein translocation > nucleus > nucleocytoplasmic transport > nuclear pore complex (NPC) > cytoplasmic filaments > nucleoporin (CG1) (1):
- OsKitaake06g273400

Identifier: 23.5.1.1.7
Parent bin: Protein translocation > nucleus > nucleocytoplasmic transport > nuclear pore complex (NPC)
Child terms with annotated genes: Protein translocation > nucleus > nucleocytoplasmic transport > nuclear pore complex (NPC) > cytoplasmic filaments > nucleoporin (NUP214) (1); Protein translocation > nucleus > nucleocytoplasmic transport > nuclear pore complex (NPC) > cytoplasmic filaments > nucleoporin (CG1) (1)
